Organism: Neobacillus bataviensis. Proteins placed by automatic annotation (unreviewed entries).

Sub-pathway: (S)-malate from fumarate
Step 1 of 1: fumarate hydratase (EC 4.2.1.2). Genes: fumC (FB550_11415, A0A561CRW9)
  (S)-malate = fumarate + H2O [RHEA:12460]

Sub-pathway: oxaloacetate from (S)-malate (quinone route)
Step 1 of 1: malate dehydrogenase (quinone) (EC 1.1.5.4). Genes: mqo (FB550_105208, A0A561DF77)
  (S)-malate + a quinone = a quinol + oxaloacetate [RHEA:46012]

Sub-pathway: isocitrate from oxaloacetate
Step 1 of 2: citrate synthase (unknown stereospecificity) (EC 2.3.3.16); citrate (Si)-synthase (EC 2.3.3.1). Genes: FB550_104192 (A0A561DGY0)
  oxaloacetate + acetyl-CoA + H2O = citrate + CoA + H(+) [RHEA:16845]
Step 2 of 2: aconitate hydratase (EC 4.2.1.3). Genes: FB550_10530 (A0A561DE36)
  citrate = D-threo-isocitrate [RHEA:10336]

Sub-pathway: succinate from succinyl-CoA (ligase route)
Step 1 of 1: succinate--CoA ligase (ADP-forming) (EC 6.2.1.5); succinate--CoA ligase (GDP-forming) (EC 6.2.1.4). Genes: sucD (FB550_101871, A0A561DZP9), sucC (FB550_101872, A0A561DZU1)
  succinate + ATP + CoA = succinyl-CoA + ADP + phosphate [RHEA:17661]
  GTP + succinate + CoA = succinyl-CoA + GDP + phosphate [RHEA:22120]

Pathway: tricarboxylic acid cycle (carbohydrate metabolism) in Neobacillus bataviensis.
